Pathway: Purine metabolism - Ornithinimicrobium faecis
KEGG pathway ofa00230
Organism: Ornithinimicrobium faecis (Prokaryotes > Bacteria > Actinomycetota > Ornithinimicrobium)
Projected from a reference pathway through KEGG orthologs, so not all of it need apply to this organism.
Class: Metabolism > Nucleotide metabolism

De novo purine biosynthesis, PRPP + glutamine => IMP (module M00048, complete in this genome)
1. 5-Phospho-alpha-D-ribose 1-diphosphate + L-Glutamine => 5-Phosphoribosylamine. 5-Phosphoribosylamine + Diphosphate + L-Glutamate <=> L-Glutamine + 5-Phospho-alpha-D-ribose 1-diphosphate + H2O (R01072, EC 2.4.2.14). Catalysed by amidophosphoribosyltransferase: purF (NF556_02415).
2. 5-Phosphoribosylamine => 5'-Phosphoribosylglycinamide. ATP + 5-Phosphoribosylamine + Glycine <=> ADP + Orthophosphate + 5'-Phosphoribosylglycinamide (R04144, EC 6.3.4.13). Catalysed by phosphoribosylamine---glycine ligase: purD (NF556_19065).
3. 5'-Phosphoribosylglycinamide => 5'-Phosphoribosyl-N-formylglycinamide. 10-Formyltetrahydrofolate + 5'-Phosphoribosylglycinamide <=> Tetrahydrofolate + 5'-Phosphoribosyl-N-formylglycinamide (R04325, EC 2.1.2.2). Catalysed by phosphoribosylglycinamide formyltransferase 1: purN (NF556_14330), NF556_19380.
4. 5'-Phosphoribosyl-N-formylglycinamide => 2-(Formamido)-N1-(5'-phosphoribosyl)acetamidine. ATP + 5'-Phosphoribosyl-N-formylglycinamide + L-Glutamine + H2O <=> ADP + Orthophosphate + 2-(Formamido)-N1-(5'-phosphoribosyl)acetamidine + L-Glutamate (R04463, EC 6.3.5.3). Catalysed by phosphoribosylformylglycinamidine synthase: purL (NF556_19075).
5. 2-(Formamido)-N1-(5'-phosphoribosyl)acetamidine => Aminoimidazole ribotide. ATP + 2-(Formamido)-N1-(5'-phosphoribosyl)acetamidine <=> ADP + Orthophosphate + Aminoimidazole ribotide (R04208, EC 6.3.3.1). Catalysed by phosphoribosylformylglycinamidine cyclo-ligase: purM (NF556_02420).
6. Aminoimidazole ribotide => 5-Carboxyamino-1-(5-phospho-D-ribosyl)imidazole. ATP + Aminoimidazole ribotide + HCO3- <=> ADP + Orthophosphate + 5-Carboxyamino-1-(5-phospho-D-ribosyl)imidazole (R07404, EC 6.3.4.18). Catalysed by 5-(carboxyamino)imidazole ribonucleotide synthase: NF556_05630.
7. 5-Carboxyamino-1-(5-phospho-D-ribosyl)imidazole <=> 1-(5-Phospho-D-ribosyl)-5-amino-4-imidazolecarboxylate (R07405, EC 5.4.99.18). Catalysed by 5-(carboxyamino)imidazole ribonucleotide mutase: purE (NF556_05635).
8. 1-(5-Phospho-D-ribosyl)-5-amino-4-imidazolecarboxylate <=> 1-(5'-Phosphoribosyl)-5-amino-4-(N-succinocarboxamide)-imidazole. ATP + 1-(5-Phospho-D-ribosyl)-5-amino-4-imidazolecarboxylate + L-Aspartate <=> ADP + Orthophosphate + 1-(5'-Phosphoribosyl)-5-amino-4-(N-succinocarboxamide)-imidazole (R04591, EC 6.3.2.6). Catalysed by phosphoribosylaminoimidazole-succinocarboxamide synthase: NF556_19070.
9. 1-(5'-Phosphoribosyl)-5-amino-4-(N-succinocarboxamide)-imidazole <=> 1-(5'-Phosphoribosyl)-5-amino-4-imidazolecarboxamide. 1-(5'-Phosphoribosyl)-5-amino-4-(N-succinocarboxamide)-imidazole <=> Fumarate + 1-(5'-Phosphoribosyl)-5-amino-4-imidazolecarboxamide (R04559, EC 4.3.2.2). Catalysed by adenylosuccinate lyase: purB (NF556_01185).
10. 1-(5'-Phosphoribosyl)-5-amino-4-imidazolecarboxamide => 1-(5'-Phosphoribosyl)-5-formamido-4-imidazolecarboxamide. 10-Formyltetrahydrofolate + 1-(5'-Phosphoribosyl)-5-amino-4-imidazolecarboxamide <=> Tetrahydrofolate + 1-(5'-Phosphoribosyl)-5-formamido-4-imidazolecarboxamide (R04560, EC 2.1.2.3). Catalysed by phosphoribosylaminoimidazolecarboxamide formyltransferase / IMP cyclohydrolase: purH (NF556_14325).
11. 1-(5'-Phosphoribosyl)-5-formamido-4-imidazolecarboxamide <=> IMP. IMP + H2O <=> 1-(5'-Phosphoribosyl)-5-formamido-4-imidazolecarboxamide (R01127, EC 3.5.4.10). Catalysed by phosphoribosylaminoimidazolecarboxamide formyltransferase / IMP cyclohydrolase: purH.

Purine degradation, xanthine => urea (module M00546, complete in this genome)
1. Xanthine => Urate. Xanthine + NAD+ + H2O <=> Urate + NADH + H+ (R02103, EC 1.17.1.4). Catalysed by xanthine dehydrogenase small subunit: NF556_05005; xanthine dehydrogenase large subunit: xdhB (NF556_05010).
2. Urate => 5-Hydroxyisourate. Urate + Oxygen + H2O <=> 5-Hydroxyisourate + Hydrogen peroxide (R02106, EC 1.7.3.3). Catalysed by urate oxidase: pucL (NF556_03215).
3. 5-Hydroxyisourate => 5-Hydroxy-2-oxo-4-ureido-2,5-dihydro-1H-imidazole-5-carboxylate. 5-Hydroxyisourate + H2O <=> 5-Hydroxy-2-oxo-4-ureido-2,5-dihydro-1H-imidazole-5-carboxylate (R06601, EC 3.5.2.17). Catalysed by 5-hydroxyisourate hydrolase: uraH (NF556_03210).
4. 5-Hydroxy-2-oxo-4-ureido-2,5-dihydro-1H-imidazole-5-carboxylate => (S)-Allantoin. 5-Hydroxy-2-oxo-4-ureido-2,5-dihydro-1H-imidazole-5-carboxylate <=> (S)-Allantoin + CO2 (R06604, EC 4.1.1.97). Catalysed by 2-oxo-4-hydroxy-4-carboxy-5-ureidoimidazoline decarboxylase: uraD (NF556_03205).
5. (S)-Allantoin <=> Allantoate. (S)-Allantoin + H2O <=> Allantoate (R02425, EC 3.5.2.5). Catalysed by allantoinase: NF556_00195, allB (NF556_03235).
6. Allantoate <=> Urea. Allantoate + H2O <=> (S)-Ureidoglycolate + Urea (R02422, EC 3.5.3.4). Catalysed by allantoicase: alc (NF556_03240).

Adenine ribonucleotide degradation, AMP => Urate (module M00958, complete in this genome)
1. AMP => IMP. Reaction R00181. No gene is listed for this step.
2. IMP => Inosine. IMP + H2O <=> Inosine + Orthophosphate (R01126, EC 3.1.3.5). Catalysed by 5'-nucleotidase: NF556_00650; 5'-nucleotidase: NF556_19310; 5'/3'-nucleotidase: NF556_00545.
3. From the substrate of step 1: AMP => Adenosine. AMP + H2O <=> Adenosine + Orthophosphate (R00183, EC 3.1.3.5). Catalysed by 5'-nucleotidase: NF556_00650; 5'-nucleotidase: NF556_19310; 5'/3'-nucleotidase: NF556_00545.
4. Adenosine => Inosine. Adenosine + H2O <=> Inosine + Ammonia (R01560, EC 3.5.4.4). Catalysed by adenosine deaminase: NF556_04305, NF556_14170; purine-nucleoside/S-methyl-5'-thioadenosine phosphorylase / adenosine deaminase: pgeF (NF556_07575).
5. Inosine <=> Hypoxanthine. Inosine + Orthophosphate <=> Hypoxanthine + alpha-D-Ribose 1-phosphate (R01863, EC 2.4.2.1). Catalysed by purine-nucleoside phosphorylase: NF556_14100; purine-nucleoside phosphorylase: deoD (NF556_01140); purine-nucleoside/S-methyl-5'-thioadenosine phosphorylase / adenosine deaminase: pgeF.
6. Hypoxanthine => Xanthine. Hypoxanthine + NAD+ + H2O <=> Xanthine + NADH + H+ (R01768, EC 1.17.1.4). Catalysed by xanthine dehydrogenase small subunit: NF556_05005; xanthine dehydrogenase large subunit: xdhB.
7. Xanthine => Urate. Reaction R02103 (NF556_05005, xdhB), as in step 1 of module M00546.

Guanine ribonucleotide biosynthesis, IMP => GDP,GTP (module M00050, complete in this genome)
1. IMP => Xanthosine 5'-phosphate. IMP + NAD+ + H2O <=> Xanthosine 5'-phosphate + NADH + H+ (R01130, EC 1.1.1.205). Catalysed by IMP dehydrogenase: NF556_14440, guaB (NF556_14450).
2. Xanthosine 5'-phosphate => GMP. ATP + Xanthosine 5'-phosphate + Ammonia <=> AMP + Diphosphate + GMP (R01230, EC 6.3.5.2). Catalysed by GMP synthase (glutamine-hydrolysing): guaA (NF556_14420). Alternatively: ATP + Xanthosine 5'-phosphate + L-Glutamine + H2O <=> AMP + Diphosphate + GMP + L-Glutamate (R01231, EC 6.3.5.2). Catalysed by GMP synthase (glutamine-hydrolysing): guaA.
3. GMP <=> GDP. ATP + GMP <=> ADP + GDP (R00332, EC 2.7.4.8). Catalysed by guanylate kinase: gmk (NF556_11820).
4. GDP <=> GTP. ATP + GDP <=> ADP + GTP (R00330, EC 2.7.4.6). Catalysed by nucleoside-diphosphate kinase: ndk (NF556_15025).

Adenine ribonucleotide biosynthesis, IMP => ADP,ATP (module M00049, complete in this genome)
1. IMP => N6-(1,2-Dicarboxyethyl)-AMP. GTP + IMP + L-Aspartate <=> GDP + Orthophosphate + N6-(1,2-Dicarboxyethyl)-AMP (R01135, EC 6.3.4.4). Catalysed by adenylosuccinate synthase: NF556_19165.
2. N6-(1,2-Dicarboxyethyl)-AMP => AMP. N6-(1,2-Dicarboxyethyl)-AMP <=> Fumarate + AMP (R01083, EC 4.3.2.2). Catalysed by adenylosuccinate lyase: purB.
3. AMP <=> ADP. ATP + AMP <=> 2 ADP (R00127, EC 2.7.4.3). Catalysed by adenylate kinase: NF556_04550.
4. ADP <=> ATP. ATP + NDP <=> ADP + Nucleoside triphosphate (R00331, EC 2.7.4.6). Catalysed by nucleoside-diphosphate kinase: ndk.

Guanine ribonucleotide degradation, GMP => Urate (module M00959, complete in this genome)
1. GMP => Guanosine. GMP + H2O <=> Guanosine + Orthophosphate (R01227, EC 3.1.3.5). Catalysed by 5'-nucleotidase: NF556_00650; 5'-nucleotidase: NF556_19310; 5'/3'-nucleotidase: NF556_00545.
2. Guanosine <=> Guanine. Guanosine + Orthophosphate <=> Guanine + alpha-D-Ribose 1-phosphate (R02147, EC 2.4.2.1). Catalysed by purine-nucleoside phosphorylase: NF556_14100; purine-nucleoside phosphorylase: deoD; purine-nucleoside/S-methyl-5'-thioadenosine phosphorylase / adenosine deaminase: pgeF.
3. Guanine => Xanthine. Guanine + H2O <=> Xanthine + Ammonia (R01676, EC 3.5.4.3). Catalysed by guanine deaminase: NF556_20520.
4. Xanthine => Urate. Reaction R02103 (NF556_05005, xdhB), as in step 1 of module M00546.

Deoxyribonucleotide biosynthesis, ADP/GDP/CDP/UDP => dATP/dGTP/dCTP/dUTP (module M00053, partly present)
1. ADP => dADP. dADP + Thioredoxin disulfide + H2O <=> Thioredoxin + ADP (R02017, EC 1.17.4.1). Catalysed by ribonucleoside-diphosphate reductase alpha chain: NF556_06220.
2. dADP <=> dATP. ATP + dADP <=> ADP + dATP (R01137, EC 2.7.4.6). Catalysed by nucleoside-diphosphate kinase: ndk.
3. New starting compound: GDP => dGDP. dGDP + Thioredoxin disulfide + H2O <=> GDP + Thioredoxin (R02019, EC 1.17.4.1). Catalysed by ribonucleoside-diphosphate reductase alpha chain: NF556_06220.
4. dGDP <=> dGTP. ATP + dGDP <=> ADP + dGTP (R01857, EC 2.7.4.6). Catalysed by nucleoside-diphosphate kinase: ndk.
5. New starting compound: CDP => dCDP. dCDP + Thioredoxin disulfide + H2O <=> Thioredoxin + CDP (R02024, EC 1.17.4.1). Catalysed by ribonucleoside-diphosphate reductase alpha chain: NF556_06220.
6. dCDP => dCTP. ATP + dCDP <=> ADP + dCTP (R02326, EC 2.7.4.6). Catalysed by nucleoside-diphosphate kinase: ndk.
7. New starting compound: UDP => dUDP. dUDP + Thioredoxin disulfide + H2O <=> Thioredoxin + UDP (R02018, EC 1.17.4.1). Catalysed by ribonucleoside-diphosphate reductase alpha chain: NF556_06220.
8. dUDP => dUTP. ATP + dUDP <=> ADP + dUTP (R02331, EC 2.7.4.6). Catalysed by nucleoside-diphosphate kinase: ndk.

Further reactions
D-Ribose 5-phosphate => 5-Phospho-alpha-D-ribose 1-diphosphate. ATP + D-Ribose 5-phosphate <=> AMP + 5-Phospho-alpha-D-ribose 1-diphosphate (R01049, EC 2.7.6.1). Catalysed by ribose-phosphate pyrophosphokinase: NF556_17955.
1-(5'-Phosphoribosyl)-5-amino-4-imidazolecarboxamide <=> 5-Amino-4-imidazolecarboxyamide. 1-(5'-Phosphoribosyl)-5-amino-4-imidazolecarboxamide + Diphosphate <=> 5-Amino-4-imidazolecarboxyamide + 5-Phospho-alpha-D-ribose 1-diphosphate (R04378, EC 2.4.2.7). Catalysed by adenine phosphoribosyltransferase: NF556_10365.
Hypoxanthine => IMP. IMP + Diphosphate <=> Hypoxanthine + 5-Phospho-alpha-D-ribose 1-diphosphate (R01132, EC 2.4.2.8). Catalysed by hypoxanthine phosphoribosyltransferase: hpt (NF556_18715).
Adenine <=> Deoxyadenosine. Deoxyadenosine + Orthophosphate <=> Adenine + 2-Deoxy-D-ribose 1-phosphate (R02557, EC 2.4.2.1). Catalysed by purine-nucleoside phosphorylase: NF556_14100; purine-nucleoside phosphorylase: deoD.
dAMP <=> dADP. ATP + dAMP <=> ADP + dADP (R01547, EC 2.7.4.3). Catalysed by adenylate kinase: NF556_04550.
dAMP <=> Deoxyadenosine. dAMP + H2O <=> Deoxyadenosine + Orthophosphate (R02088, EC 3.1.3.5). Catalysed by 5'-nucleotidase: NF556_00650; 5'-nucleotidase: NF556_19310; 5'/3'-nucleotidase: NF556_00545.
Deoxyadenosine => Deoxyinosine. Deoxyadenosine + H2O <=> Deoxyinosine + Ammonia (R02556, EC 3.5.4.4). Catalysed by adenosine deaminase: NF556_04305, NF556_14170.
Deoxyinosine <=> Hypoxanthine. Deoxyinosine + Orthophosphate <=> Hypoxanthine + 2-Deoxy-D-ribose 1-phosphate (R02748, EC 2.4.2.1). Catalysed by purine-nucleoside phosphorylase: NF556_14100; purine-nucleoside phosphorylase: deoD.
AMP <=> Adenine. AMP + Diphosphate <=> Adenine + 5-Phospho-alpha-D-ribose 1-diphosphate (R00190, EC 2.4.2.7). Catalysed by adenine phosphoribosyltransferase: NF556_10365.
Adenosine <=> AMP. ATP + Adenosine <=> ADP + AMP (R00185, EC 2.7.1.20). Catalysed by adenosine kinase: NF556_08390.
Adenosine <=> Adenine. Adenosine + Orthophosphate <=> Adenine + alpha-D-Ribose 1-phosphate (R01561, EC 2.4.2.1). Catalysed by purine-nucleoside phosphorylase: NF556_14100; purine-nucleoside phosphorylase: deoD; purine-nucleoside/S-methyl-5'-thioadenosine phosphorylase / adenosine deaminase: pgeF.
Xanthine => Xanthosine 5'-phosphate. Xanthosine 5'-phosphate + Diphosphate <=> Xanthine + 5-Phospho-alpha-D-ribose 1-diphosphate (R02142, EC 2.4.2.8). Catalysed by hypoxanthine phosphoribosyltransferase: hpt.
Xanthosine 5'-phosphate => Xanthosine. Xanthosine 5'-phosphate + H2O <=> Xanthosine + Orthophosphate (R02719, EC 3.1.3.5). Catalysed by 5'-nucleotidase: NF556_00650; 5'-nucleotidase: NF556_19310; 5'/3'-nucleotidase: NF556_00545.
Xanthosine <=> Xanthine. Xanthosine + Orthophosphate <=> Xanthine + alpha-D-Ribose 1-phosphate (R02297, EC 2.4.2.1). Catalysed by purine-nucleoside phosphorylase: NF556_14100; purine-nucleoside phosphorylase: deoD.
Carbamoyl phosphate => HCO3- + Ammonia. ATP + Ammonia + HCO3- <=> ADP + Carbamoyl phosphate + H2O (R00150, EC 2.7.2.2). Catalysed by carbamate kinase: NF556_20230.
ADP => P1,P4-Bis(5'-adenosyl)tetraphosphate. ADP + ATP <=> Orthophosphate + P1,P4-Bis(5'-adenosyl)tetraphosphate (R00126, EC 2.7.7.53). Catalysed by ATP adenylyltransferase: NF556_10280.
GMP => IMP. IMP + Ammonia + NADP+ <=> GMP + NADPH + H+ (R01134, EC 1.7.1.7). Catalysed by GMP reductase: NF556_12205.
Guanine => GMP. GMP + Diphosphate <=> Guanine + 5-Phospho-alpha-D-ribose 1-diphosphate (R01229, EC 2.4.2.8). Catalysed by hypoxanthine phosphoribosyltransferase: hpt.
dGTP => dGMP. dGTP + H2O <=> dGMP + Diphosphate (R01855, EC 3.6.1.-). Catalysed by XTP/dITP diphosphohydrolase: rdgB (NF556_15985).
dGMP <=> Deoxyguanosine. dGMP + H2O <=> Deoxyguanosine + Orthophosphate (R01968, EC 3.1.3.5). Catalysed by 5'-nucleotidase: NF556_00650; 5'-nucleotidase: NF556_19310; 5'/3'-nucleotidase: NF556_00545.
dGMP <=> dGDP. ATP + dGMP <=> ADP + dGDP (R02090, EC 2.7.4.8). Catalysed by guanylate kinase: gmk.
N6-Succino-2-amino-2'-deoxyadenylate => dZMP. N6-Succino-2-amino-2'-deoxyadenylate <=> dZMP + Fumarate (R12851, EC 4.3.2.2). Catalysed by adenylosuccinate lyase: purB.
dZMP => dZDP. dZMP + ATP <=> dZDP + ADP (R12852, EC 2.7.4.8). Catalysed by guanylate kinase: gmk.
dZDP => dZTP. dZDP + ATP <=> dZTP + ADP (R12853, EC 2.7.4.6). Catalysed by nucleoside-diphosphate kinase: ndk.
Deoxyguanosine <=> Guanine. Deoxyguanosine + Orthophosphate <=> Guanine + 2-Deoxy-D-ribose 1-phosphate (R01969, EC 2.4.2.1). Catalysed by purine-nucleoside phosphorylase: NF556_14100; purine-nucleoside phosphorylase: deoD.
dGTP => Deoxyguanosine. dGTP + H2O <=> Deoxyguanosine + Triphosphate (R01856, EC 3.1.5.1). Catalysed by dGTPase: NF556_12485.
GTP => Guanosine 3'-diphosphate 5'-triphosphate. ATP + GTP <=> AMP + Guanosine 3'-diphosphate 5'-triphosphate (R00429, EC 2.7.6.5). Catalysed by GTP diphosphokinase / guanosine-3',5'-bis(diphosphate) 3'-diphosphatase: NF556_10370; GTP pyrophosphokinase: NF556_08820.
Guanosine 3'-diphosphate 5'-triphosphate <=> Guanosine 3',5'-bis(diphosphate). Guanosine 3'-diphosphate 5'-triphosphate + H2O <=> Guanosine 3',5'-bis(diphosphate) + Orthophosphate (R03409, EC 3.6.1.11, 3.6.1.40). Catalysed by exopolyphosphatase / guanosine-5'-triphosphate,3'-diphosphate pyrophosphatase: NF556_17790, NF556_18585.
Guanosine 3',5'-bis(diphosphate) <=> GDP. Guanosine 3',5'-bis(diphosphate) + H2O <=> GDP + Diphosphate (R00336, EC 3.1.7.2). Catalysed by GTP diphosphokinase / guanosine-3',5'-bis(diphosphate) 3'-diphosphatase: NF556_10370.
IDP <=> ITP. ATP + IDP <=> ADP + ITP (R00722, EC 2.7.4.6). Catalysed by nucleoside-diphosphate kinase: ndk.
ITP => IMP. ITP + H2O <=> IMP + Diphosphate (R00720, EC 3.6.1.66). Catalysed by XTP/dITP diphosphohydrolase: rdgB.
alpha-D-Ribose 1-phosphate <=> D-Ribose 5-phosphate (R01057, EC 5.4.2.2). Catalysed by phosphoglucomutase: pgm (NF556_17170).
XTP => Xanthosine 5'-phosphate. XTP + H2O <=> Xanthosine 5'-phosphate + Diphosphate (R02720, EC 3.6.1.66). Catalysed by XTP/dITP diphosphohydrolase: rdgB.
dIDP <=> dITP. ATP + dIDP <=> ADP + dITP (R03530, EC 2.7.4.6). Catalysed by nucleoside-diphosphate kinase: ndk.
dITP => 2'-Deoxyinosine 5'-phosphate. dITP + H2O <=> 2'-Deoxyinosine 5'-phosphate + Diphosphate (R03531, EC 3.6.1.66). Catalysed by XTP/dITP diphosphohydrolase: rdgB.
3'-AMP => Adenosine. 3'-AMP + H2O <=> Adenosine + Orthophosphate (R01562, EC 3.1.3.6). Catalysed by 5'/3'-nucleotidase: NF556_00545.
Guanosine 3'-phosphate => Guanosine. Guanosine 3'-phosphate + H2O <=> Guanosine + Orthophosphate (R02148, EC 3.1.3.6). Catalysed by 5'/3'-nucleotidase: NF556_00545.
Sulfate => Adenylyl sulfate. ATP + Sulfate <=> Diphosphate + Adenylyl sulfate (R00529, EC 2.7.7.4). Catalysed by sulfate adenylyltransferase subunit 1: NF556_20195; sulfate adenylyltransferase subunit 2: cysD (NF556_20200); sulfate adenylyltransferase: cysC (NF556_20180).
Adenylyl sulfate => P1,P4-Bis(5'-adenosyl)tetraphosphate. Adenylyl sulfate + ATP <=> Sulfate + P1,P4-Bis(5'-adenosyl)tetraphosphate (R01618, EC 2.7.7.53). Catalysed by ATP adenylyltransferase: NF556_10280.

Modules complete in this genome
De novo purine biosynthesis, PRPP + glutamine => IMP (M00048)
Adenine ribonucleotide biosynthesis, IMP => ADP,ATP (M00049)
Guanine ribonucleotide biosynthesis, IMP => GDP,GTP (M00050)
PRPP biosynthesis, ribose-5P => PRPP (M00005)
Purine degradation, xanthine => urea (M00546)
Guanine ribonucleotide degradation, GMP => Urate (M00959)
Adenine ribonucleotide degradation, AMP => Urate (M00958)
